MIRBASE_MIR8646
Gossypium raimondii, PlantGSEA

Predicted targets of miR8646

Genes (26):
Gorai.009G436900, Gorai.008G281000, Gorai.007G145600, Gorai.006G119400, Gorai.008G214600, Gorai.011G294400, Gorai.011G293800, Gorai.010G015500, Gorai.006G103200, Gorai.009G435900, Gorai.011G128600, Gorai.013G038600, Gorai.009G390000, Gorai.007G106800, Gorai.011G138800, Gorai.003G140900, Gorai.009G236400, Gorai.009G435800, Gorai.009G290100, Gorai.009G435700, Gorai.005G126100, Gorai.009G414100, Gorai.011G229600, Gorai.009G436400, Gorai.001G227000,
Gorai.009G436600
